UDP-alpha-D-xylose biosynthesis in Capnocytophaga canimorsus Cc5

Class: Nucleotide-sugar biosynthesis. Proteins placed by automatic annotation (unreviewed entries).

Other members. Genes: Ccan_02290 (F9YQR4)
